L-arabinan degradation in Streptomyces griseoruber

Class: Glycan metabolism. Proteins placed by automatic annotation (unreviewed entries).

Other members. Genes: AQJ64_08040 (A0A101T7I7)
